# Lipopolysaccharide biosynthesis - Neisseria macacae
KEGG pathway nmb00540
Organism: Neisseria macacae (Prokaryotes > Bacteria > Betaproteobacteria > Neisseria)
Projected from a reference pathway through KEGG orthologs, so not all of it need apply to this organism.
Only part of this genome's gene assignments is listed here.
Class: Metabolism > Glycan biosynthesis and metabolism

Lipopolysaccharide (LPS) is the major component of the outer membrane of Gram-negative bacteria consisting of three domains: a hydrophobic anchor called lipid A, a non-repeating core oligosaccharide (OS) and a repetitive glycan polymer called O-antigen or O-polysaccharide (O-PS). The enzymes for the biosynthesis of lipid A are well conserved among Gram-negative bacterial species. The core OS connecting lipid A with O-antigen is divided into inner and outer parts. Five core types, K-12 and R1-R4, are identified in Escherichia coli, with the common inner part composed of Kdo (ketodeoxyoctulosonic acid) and Hep (heptose) residues and the outer part made of various sugar residues. O-antigen is the most variable part used for serotyping of pathogenic Escherichia coli, where about 170 types are known. All three domains are involved in toxicity, pathogenicity, antimicrobial resistance and other activities.

## KDO2-lipid A biosynthesis, Raetz pathway, LpxL-LpxM type (module M00060, partly present)
1) UDP-N-acetyl-alpha-D-glucosamine => UDP-3-O-(3-hydroxytetradecanoyl)-N-acetylglucosamine. (3R)-3-Hydroxytetradecanoyl-[acyl-carrier protein] + UDP-N-acetyl-alpha-D-glucosamine <=> Acyl-carrier protein + UDP-3-O-(3-hydroxytetradecanoyl)-N-acetylglucosamine (R04567, EC 2.3.1.129). Catalysed by UDP-N-acetylglucosamine acyltransferase: lpxA (MON40_00835).
2) UDP-3-O-(3-hydroxytetradecanoyl)-N-acetylglucosamine => UDP-3-O-(3-hydroxytetradecanoyl)-D-glucosamine. UDP-3-O-(3-hydroxytetradecanoyl)-N-acetylglucosamine + H2O <=> UDP-3-O-(3-hydroxytetradecanoyl)-D-glucosamine + Acetate (R04587, EC 3.5.1.108). Catalysed by UDP-3-O-[3-hydroxymyristoyl] N-acetylglucosamine deacetylase: lpxC (MON40_00380).
3) UDP-3-O-(3-hydroxytetradecanoyl)-D-glucosamine => UDP-2,3-bis(3-hydroxytetradecanoyl)glucosamine. UDP-3-O-(3-hydroxytetradecanoyl)-D-glucosamine + (3R)-3-Hydroxytetradecanoyl-[acyl-carrier protein] <=> UDP-2,3-bis(3-hydroxytetradecanoyl)glucosamine + Acyl-carrier protein (R04550, EC 2.3.1.191). Catalysed by UDP-3-O-[3-hydroxymyristoyl] glucosamine N-acyltransferase: lpxD (MON40_00820).
4) UDP-2,3-bis(3-hydroxytetradecanoyl)glucosamine => Lipid X. UDP-2,3-bis(3-hydroxytetradecanoyl)glucosamine + H2O <=> UMP + Lipid X (R04549, EC 3.6.1.54). Catalysed by UDP-2,3-diacylglucosamine hydrolase: lpxH (MON40_12255).
5) UDP-2,3-bis(3-hydroxytetradecanoyl)glucosamine + Lipid X => Lipid A disaccharide. UDP-2,3-bis(3-hydroxytetradecanoyl)glucosamine + Lipid X <=> UDP + Lipid A disaccharide (R04606, EC 2.4.1.182). Catalysed by lipid-A-disaccharide synthase: lpxB (MON40_12870).
6) Lipid A disaccharide => 2,3,2'3'-Tetrakis(3-hydroxytetradecanoyl)-D-glucosaminyl-1,6-beta-D-glucosamine 1,4'-bisphosphate. ATP + Lipid A disaccharide <=> ADP + 2,3,2'3'-Tetrakis(3-hydroxytetradecanoyl)-D-glucosaminyl-1,6-beta-D-glucosamine 1,4'-bisphosphate (R04657, EC 2.7.1.130). Catalysed by tetraacyldisaccharide 4'-kinase: lpxK (MON40_10090).
7) 2,3,2'3'-Tetrakis(3-hydroxytetradecanoyl)-D-glucosaminyl-1,6-beta-D-glucosamine 1,4'-bisphosphate => 3-Deoxy-D-manno-octulosonyl-lipid IV(A). 2,3,2'3'-Tetrakis(3-hydroxytetradecanoyl)-D-glucosaminyl-1,6-beta-D-glucosamine 1,4'-bisphosphate + CMP-3-deoxy-D-manno-octulosonate <=> 3-Deoxy-D-manno-octulosonyl-lipid IV(A) + CMP (R04658, EC 2.4.99.12). Catalysed by 3-deoxy-D-manno-octulosonic-acid transferase: waaA (MON40_00885).
8) 3-Deoxy-D-manno-octulosonyl-lipid IV(A) => KDO2-lipid IVA. 3-Deoxy-D-manno-octulosonyl-lipid IV(A) + CMP-3-deoxy-D-manno-octulosonate <=> KDO2-lipid IVA + CMP (R05074, EC 2.4.99.13). Catalysed by 3-deoxy-D-manno-octulosonic-acid transferase: waaA.
9) KDO2-lipid IVA => Lauroyl-KDO2-lipid IV(A). Dodecanoyl-[acyl-carrier protein] + KDO2-lipid IVA <=> Lauroyl-KDO2-lipid IV(A) + Acyl-carrier protein (R05146, EC 2.3.1.241). Catalysed by Kdo2-lipid IVA lauroyltransferase/acyltransferase: MON40_03030, MON40_03735.
10) Lauroyl-KDO2-lipid IV(A) => KDO2-lipid A. Reaction R05075.

## Further reactions
Octadecanoyl-[acyl-carrier protein] + H. pylori KDO2-lipid IVA <=> Stearoyl-KDO2-lipid IVA + Acyl-carrier protein (R12193, EC 2.3.1.-). Catalysed by Kdo2-lipid IVA lauroyltransferase/acyltransferase: MON40_03030, MON40_03735.
3-Deoxy-D-manno-octulosonyl-lipid IV(A) + CMP-3-deoxy-D-manno-octulosonate <=> Di[3-deoxy-D-manno-octulosonyl]-lipid IV(A) + CMP (R06285, EC 2.4.99.13). Catalysed by 3-deoxy-D-manno-octulosonic-acid transferase: waaA.

## Other genes on the map
waaC (MON40_00415): lipopolysaccharide heptosyltransferase I [K02841; EC 2.4.99.23]
waaF (MON40_04605): lipopolysaccharide heptosyltransferase II [K02843; EC 2.4.99.24]
rfaQ (MON40_09945): putative lipopolysaccharide heptosyltransferase III [K02849; EC 2.4.99.25]
